Pathway: Biosynthesis of enediyne antibiotics - Candidatus Mycobacterium wuenschmannii
KEGG pathway mwu01059
Organism: Candidatus Mycobacterium wuenschmannii (Prokaryotes > Bacteria > Actinomycetota > Mycobacterium)
The steps and any description are KEGG's general ones. This genome's genes are matched to them by orthology.
Class: Metabolism > Metabolism of terpenoids and polyketides

Enediyne natural products are potent antitumor antibiotics produced by a variety of Actinomycetes. Enediyne has a unique structure consisting of three building blocks: aromatic, sugar and enediyne core. The enediyne core contains two acetylenic groups conjugated to a double bond in a 9- or 10-membered ring, and it is synthesized by an iterative type I polyketide synthase and other tailoring proteins. The 10-membered enediyne such as calicheamicin also contains an allylic trisulfide group, which acts as a trigger for diradical formation. This diagram shows the biosynthesis of C-1027, maduropeptin, neocarzinostatin, kedarcidin and calicheamicin. Some aromatic moieties are synthesized via iterative type I polyketide synthases, and others are derived from chorismate and aromatic amino acids such as tyrosine and azatyrosine. Finally, the aromatic and sugar building blocks are attached to the enediyne core by acyltransferases, condensation enzymes and glucosyltransferases.

Genes:
  PT015_07285: alpha/beta fold hydrolase [K21159]
